Coenzyme metabolism > thiamine pyrophosphate biosynthesis > thiamine diphosphokinase
Quercus lobata, MapMan bin assignment (PLAZA 5.0)

Identifier: 7.2.3
Parent bin: Coenzyme metabolism > thiamine pyrophosphate biosynthesis

Genes assigned to this bin (2):
- LOC115969954 (thiamine pyrophosphokinase 1-like)
- QL12p026683
